Organism: Cucumis sativus
Source: MapMan bin assignment (MapMan store resource 536)

Genes assigned to this bin (2):
- csav3_1g038850
- csav3_5g030300

MapMan bin: Lipid metabolism > lipid droplet-associated activities > associated factor (LDAP)
Identifier: 5.8.5
Parent bin: Lipid metabolism > lipid droplet-associated activities
